MapMan bin: Protein homeostasis > ubiquitin-proteasome system > N-degron pathways > Ac/N-degron pathway > Doa10 E3 ubiquitin ligase complex > E2 ubiquitin-conjugating component Ubc32
Species: Cardamine hirsuta
Database: MapMan bin assignment (PLAZA 5.0)
Identifier: 19.2.1.1.1.2
Parent bin: Protein homeostasis > ubiquitin-proteasome system > N-degron pathways > Ac/N-degron pathway > Doa10 E3 ubiquitin ligase complex

Genes assigned to this bin (2):
- CARHR092250
- CARHR222630
